Organism: Pan troglodytes

Receptors in cell-cell communication lists:
FLT1: listed by ConnectomeDB2025; inferred from the human pair; PMID 26284550, 27327585

Ligand: MMP14